Organism: Spirodela polyrhiza
Source: MapMan bin assignment (PLAZA 5.0)

Genes assigned to this bin (1):
- Spipo23G0024900

MapMan bin: Amino acid metabolism > biosynthesis > aspartate family > aspartate-derived amino acids > lysine > diaminopimelate epimerase
Identifier: 4.1.2.2.3.4
Parent bin: Amino acid metabolism > biosynthesis > aspartate family > aspartate-derived amino acids > lysine
